L-kynurenine degradation in Psychroflexus aurantiacus

Class: Amino-acid degradation. Proteins placed by automatic annotation (unreviewed entries).

Sub-pathway: L-alanine and anthranilate from L-kynurenine
Step 1 of 1: kynureninase (EC 3.7.1.3). Genes: kynU (G3567_05510, A0A6B3QZJ2)
  L-kynurenine + H2O = anthranilate + L-alanine + H(+) [RHEA:16813]
  3-hydroxy-L-kynurenine + H2O = 3-hydroxyanthranilate + L-alanine + H(+) [RHEA:25143]
